Organism: Phyllostachys edulis
Source: MapMan bin assignment (PLAZA 5.0)

Kleisin-like bridging component (6):
PH02Gene10305, PH02Gene21146, PH02Gene25651, PH02Gene25652, PH02Gene34124, PH02Gene42382

Ubiquitin ligase component (6):
PH02Gene18225, PH02Gene18651, PH02Gene32581, PH02Gene44126, PH02Gene45253, PH02Gene49913

Component (2):
PH02Gene08280, PH02Gene09638

MapMan bin: DNA damage response > homologous recombination repair (HR) > Smc5-Smc6 complex > NSE1-NSE3-NSE4 subcomplex
Identifier: 14.3.6.2
Parent bin: DNA damage response > homologous recombination repair (HR) > Smc5-Smc6 complex
Child terms with annotated genes: DNA damage response > homologous recombination repair (HR) > Smc5-Smc6 complex > NSE1-NSE3-NSE4 subcomplex > Kleisin-like bridging component NSE4 (6); DNA damage response > homologous recombination repair (HR) > Smc5-Smc6 complex > NSE1-NSE3-NSE4 subcomplex > ubiquitin ligase component NSE1 (6); DNA damage response > homologous recombination repair (HR) > Smc5-Smc6 complex > NSE1-NSE3-NSE4 subcomplex > component NSE3 (2)
